Glyoxylate and dicarboxylate metabolism in Synergistetes bacterium SGP1
Subsystem of Path2Models BMID000000142730, a genome-scale metabolic model of Synergistetes bacterium SGP1. It holds 14 reactions and 14 genes.
The model assigns no subsystems; reactions are grouped by the KEGG pathway of their KEGG reaction, so a group may be only a fragment of its pathway. Arrows are two-way because the pipeline did not curate directions.

reaction | equation | compartment | EC | gene rule | PMID
MNXR30609_i: isocitrate hydro-lyase (cis-aconitate-forming) | H2O + cis-aconitate(3-) ⇌ isocitrate(3-) | intracellular | 4.2.1.3 | SY1_02700 | -
MNXR443_i: citrate hydro-lyase (cis-aconitate-forming) | H2O + cis-aconitate(3-) ⇌ citrate | intracellular | 4.2.1.3, 4.2.1.4 | SY1_02700 | -
MNXR1298_i: acetyl-CoA:oxaloacetate C-acetyltransferase (thioester-hydrolysing) | H2O + acetyl-CoA(4-) + oxaloacetate ⇌ H(+) + CoA + citrate | intracellular | 2.3.3.1, 2.3.3.3, 4.1.3.7 | SY1_17630 or SY1_17640 or SY1_17650 | -
MNXR32767_i: L-Glutamate:ammonia ligase (ADP-forming) | H(+) + L-glutamine zwitterion + ADP + phosphate ⇌ NH4(+) + ATP + L-glutamate | intracellular | 6.3.1.2 | SY1_23590 | -
MNXR2758_i: glycine synthase | glycine + (6S)-5,6,7,8-tetrahydrofolate + NAD(+) ⇌ NADH(2-) + CO(2) + NH4(+) + (6R)-5,10-methylenetetrahydrofolate | intracellular | 1.4.4.2, 1.8.1.4, 2.1.2.10 | SY1_05080 | -
MNXR2619_i: 5,10-Methylenetetrahydrofolate:glycine hydroxymethyltransferase | (6R)-5,10-methylenetetrahydrofolate + H2O + glycine ⇌ L-serine + (6S)-5,6,7,8-tetrahydrofolate | intracellular | 2.1.2.1 | SY1_01910 or SY1_16250 | -
MNXR5465_i: L-Serine:glyoxylate aminotransferase | L-serine + glyoxylate ⇌ glycine + 3-hydroxypyruvate | intracellular | 2.6.1.45 | SY1_01910 or SY1_16250 | -
MNXR2769_i: D-Glycerate:NAD+ 2-oxidoreductase | H(+) + NADH(2-) + 3-hydroxypyruvate ⇌ D-glycerate + NAD(+) | intracellular | 1.1.1.26, 1.1.1.29, 1.1.1.79, 1.1.1.81 | SY1_05510 | -
MNXR3016_i: D-Glycerate:NADP+ 2-oxidoreductase | H(+) + 3-hydroxypyruvate + NADPH ⇌ D-glycerate + NADP(+) | intracellular | 1.1.1.79, 1.1.1.81, 1.1.1.92 | SY1_05510 | -
MNXR3604_i: (R)-Methylmalonyl-CoA CoA-carbonylmutase | succinyl-CoA(5-) ⇌ (R)-methylmalonyl-CoA(5-) | intracellular | 5.4.99.2 | SY1_20260 | -
MNXR3601_i: Methylmalonyl-CoA epimerase | (R)-methylmalonyl-CoA(5-) ⇌ (S)-methylmalonyl-CoA(5-) | intracellular | 5.1.99.1 | SY1_13600 | -
MNXR1487_i: 4-hydroxy-2-oxoglutarate glyoxylate-lyase (pyruvate-forming) | pyruvate + glyoxylate ⇌ 4-hydroxy-2-oxoglutarate(2-) | intracellular | 4.1.1.3, 4.1.2.14, 4.1.3.16 | SY1_10350 or SY1_11560 | -
MNXR4193_i: 2-Phosphoglycolate phosphohydrolase | H2O + 2-phosphonatoglycolate(3-) ⇌ glycolate + phosphate | intracellular | 3.1.3.18 | SY1_16950 | -
MNXR61288_i: (2S)-ethylmalonyl-CoA epimerase | (2S)-ethylmalonyl-CoA ⇌ (S)-ethylmalonyl-CoA | intracellular | 5.1.99.1 | SY1_13600 | -